Acetyl-CoA biosynthesis in Candidatus Protochlamydia naegleriophila

Class: Metabolic intermediate biosynthesis. Proteins placed by automatic annotation (unreviewed entries).

Sub-pathway: acetyl-CoA from acetate
Step 1 of 2: acetate kinase (EC 2.7.2.1). Genes: ackA (PNK_0377, A0A0U5K1Q5)
  acetate + ATP = acetyl phosphate + ADP [RHEA:11352]
